A KEGG organism pathway
Organism: Photobacterium sp. CCB-ST2H9 (Prokaryotes > Bacteria > other Gammaproteobacteria > Photobacterium)
Genes are placed on KEGG's reference pathway by orthology. The organism may not use every step.
Only part of this genome's gene assignments is listed here.

## Reactions
* Trinitrotoluene => 4-Hydroxylamino-2,6-dinitrotoluene. Trinitrotoluene + 2 NADPH + 2 H+ <=> 4-Hydroxylamino-2,6-dinitrotoluene + 2 NADP+ + H2O (R08014, EC 1.-.-.-). Catalysed by N-ethylmaleimide reductase: L4174_023250.
* Trinitrotoluene => 4-Hydroxylamino-2,6-dinitrotoluene. Trinitrotoluene + 2 NADH + 2 H+ <=> 4-Hydroxylamino-2,6-dinitrotoluene + 2 NAD+ + H2O (R08017, EC 1.-.-.-). Catalysed by N-ethylmaleimide reductase: L4174_023250.
* Trinitrotoluene => 2-Hydroxylamino-4,6-dinitrotoluene. Trinitrotoluene + 2 NADH + 2 H+ <=> 2-Hydroxylamino-4,6-dinitrotoluene + 2 NAD+ + H2O (R08042, EC 1.-.-.-). Catalysed by N-ethylmaleimide reductase: L4174_023250.

The pathway described above: Nitrotoluene degradation - Photobacterium sp. CCB-ST2H9
KEGG pathway phot00633
Class: Metabolism > Xenobiotics biodegradation and metabolism
